Organism: Utricularia gibba
Source: MapMan bin assignment (PLAZA 5.0)

Genes assigned to this bin (2):
- unitig_52.g17653
- unitig_52.g17266

MapMan bin: Protein biosynthesis > organelle machinery > mitochondrial ribosome > small ribosomal subunit proteome > component mtRPS21 or psRPS21
Identifier: 17.7.1.2.18
Parent bin: Protein biosynthesis > organelle machinery > mitochondrial ribosome > small ribosomal subunit proteome
